Pathway: Histidine metabolism - Pseudoalteromonas distincta
KEGG pathway pdv00340
Organism: Pseudoalteromonas distincta (Prokaryotes > Bacteria > other Gammaproteobacteria > Pseudoalteromonas)
Genes are placed on KEGG's reference pathway by orthology. The organism may not use every step.
Class: Metabolism > Amino acid metabolism

[Histidine biosynthesis, PRPP => histidine (module M00026, complete in this genome)]
1. 5-Phospho-alpha-D-ribose 1-diphosphate <=> 1-(5-Phospho-D-ribosyl)-ATP. 1-(5-Phospho-D-ribosyl)-ATP + Diphosphate <=> ATP + 5-Phospho-alpha-D-ribose 1-diphosphate (R01071, EC 2.4.2.17). Catalysed by ATP phosphoribosyltransferase: hisG (FFU37_17000).
2. 1-(5-Phospho-D-ribosyl)-ATP => Phosphoribosyl-AMP. 1-(5-Phospho-D-ribosyl)-ATP + H2O <=> Phosphoribosyl-AMP + Diphosphate (R04035, EC 3.6.1.31). Catalysed by phosphoribosyl-AMP cyclohydrolase / phosphoribosyl-ATP pyrophosphohydrolase: FFU37_16965.
3. Phosphoribosyl-AMP => 5-(5-Phospho-D-ribosylaminoformimino)-1-(5-phosphoribosyl)-imidazole-4-carboxamide. Phosphoribosyl-AMP + H2O <=> 5-(5-Phospho-D-ribosylaminoformimino)-1-(5-phosphoribosyl)-imidazole-4-carboxamide (R04037, EC 3.5.4.19). Catalysed by phosphoribosyl-AMP cyclohydrolase / phosphoribosyl-ATP pyrophosphohydrolase: FFU37_16965.
4. 5-(5-Phospho-D-ribosylaminoformimino)-1-(5-phosphoribosyl)-imidazole-4-carboxamide <=> N-(5'-Phospho-D-1'-ribulosylformimino)-5-amino-1-(5''-phospho-D-ribosyl)-4-imidazolecarboxamide (R04640, EC 5.3.1.16). Catalysed by phosphoribosylformimino-5-aminoimidazole carboxamide ribotide isomerase: FFU37_16975.
5. N-(5'-Phospho-D-1'-ribulosylformimino)-5-amino-1-(5''-phospho-D-ribosyl)-4-imidazolecarboxamide => D-erythro-1-(Imidazol-4-yl)glycerol 3-phosphate. N-(5'-Phospho-D-1'-ribulosylformimino)-5-amino-1-(5''-phospho-D-ribosyl)-4-imidazolecarboxamide + L-Glutamine <=> D-erythro-1-(Imidazol-4-yl)glycerol 3-phosphate + 1-(5'-Phosphoribosyl)-5-amino-4-imidazolecarboxamide + L-Glutamate (R04558, EC 4.3.2.10). Catalysed by imidazole glycerol-phosphate synthase subunit HisF: hisF (FFU37_16970); imidazole glycerol-phosphate synthase subunit HisH: hisH (FFU37_16980).
6. D-erythro-1-(Imidazol-4-yl)glycerol 3-phosphate => 3-(Imidazol-4-yl)-2-oxopropyl phosphate. D-erythro-1-(Imidazol-4-yl)glycerol 3-phosphate <=> 3-(Imidazol-4-yl)-2-oxopropyl phosphate + H2O (R03457, EC 4.2.1.19). Catalysed by imidazoleglycerol-phosphate dehydratase / histidinol-phosphatase: hisB (FFU37_16985).
7. 3-(Imidazol-4-yl)-2-oxopropyl phosphate <=> L-Histidinol phosphate. L-Histidinol phosphate + 2-Oxoglutarate <=> 3-(Imidazol-4-yl)-2-oxopropyl phosphate + L-Glutamate (R03243, EC 2.6.1.9). Catalysed by histidinol-phosphate aminotransferase: hisC (FFU37_16990).
8. L-Histidinol phosphate => L-Histidinol. L-Histidinol phosphate + H2O <=> L-Histidinol + Orthophosphate (R03013, EC 3.1.3.15). Catalysed by imidazoleglycerol-phosphate dehydratase / histidinol-phosphatase: hisB.
9. L-Histidinol => L-Histidinal. L-Histidinol + NAD+ <=> L-Histidinal + NADH + H+ (R03012, EC 1.1.1.23). Catalysed by histidinol dehydrogenase: hisD (FFU37_16995).
10. L-Histidinal => L-Histidine. L-Histidinal + H2O + NAD+ <=> L-Histidine + NADH + H+ (R01163, EC 1.1.1.23). Catalysed by histidinol dehydrogenase: hisD.

[Histidine degradation, histidine => N-formiminoglutamate => glutamate (module M00045, complete in this genome)]
1. L-Histidine => Urocanate. L-Histidine <=> Urocanate + Ammonia (R01168, EC 4.3.1.3). Catalysed by histidine ammonia-lyase: hutH (FFU37_00445).
2. Urocanate => 4-Imidazolone-5-propanoate. 4-Imidazolone-5-propanoate <=> Urocanate + H2O (R02914, EC 4.2.1.49). Catalysed by urocanate hydratase: hutU (FFU37_00450).
3. 4-Imidazolone-5-propanoate => N-Formimino-L-glutamate. 4-Imidazolone-5-propanoate + H2O <=> N-Formimino-L-glutamate (R02288, EC 3.5.2.7). Catalysed by imidazolonepropionase: FFU37_00460.
4. N-Formimino-L-glutamate => N-Formyl-L-glutamate. Reaction R02286. No gene is listed for this step.
5. N-Formyl-L-glutamate => L-Glutamate. Reaction R00525. No gene is listed for this step.
Alternative to steps 4-5: N-Formimino-L-glutamate => L-Glutamate. N-Formimino-L-glutamate + H2O <=> L-Glutamate + Formamide (R02285, EC 3.5.3.8). Catalysed by formiminoglutamase: FFU37_00470.

[Further reactions]
L-Glutamate + L-Cysteine => gamma-L-Glutamyl-L-cysteine. ATP + L-Glutamate + L-Cysteine <=> ADP + Orthophosphate + gamma-L-Glutamyl-L-cysteine (R00894, EC 6.3.2.2). Catalysed by glutamate---cysteine ligase: FFU37_10540.
L-Histidine => Hercynine. L-Histidine + 3 S-Adenosyl-L-methionine + H+ <=> Hercynine + 3 S-Adenosyl-L-homocysteine (R01169, EC 2.1.1.44). Catalysed by L-histidine Nalpha-methyltransferase: egtD (FFU37_06385).

[Modules complete in this genome]
Histidine biosynthesis, PRPP => histidine (M00026)
Histidine degradation, histidine => N-formiminoglutamate => glutamate (M00045)
